One subsystem of Gut microbiome atlas model msp_0914, a genome-scale metabolic model of unclassified Ruminococcaceae (metagenomic species pangenome msp_0914): 13 reactions.
The model file names no subsystems; reactions are grouped by the subsystem or pathway that their identifiers have in BiGG, VMH, KEGG or MetaCyc, so a group may be only a fragment of its pathway.

reaction | equation | compartment | EC | gene rule | PMID
5-Aminolevulinate hydro-lyase(adding 5-aminolevulinate and | 2 5-Aminolevulinate => 2 H2O + H+ + Porphobilinogen | cytosol | 4.2.1.24 | - | -
Porphobilinogen ammonia-lyase (polymerizing) | H2O + 4 Porphobilinogen => 4 NH3 + Hydroxymethylbilane | cytosol | 2.5.1.61, 4.3.1.8 | - | -
Hydroxymethylbilane hydro-lyase(cyclizing) | Hydroxymethylbilane <=> H2O + UroporphyrinogenIII | cytosol | 4.2.1.75 | - | -
Uroporphyrinogen-III carboxy-lyase | 4 H+ + UroporphyrinogenIII <=> 4 CO2 + CoproporphyrinogenIII | cytosol | 4.1.1.37 | - | -
coproporphyrinogen-III:S-adenosyl-L-methionine | 2 S-Adenosyl-L-methionine + CoproporphyrinogenIII <=> 2 CO2 + 2 L-Methionine + ProtoporphyrinogenIX + 2 5'-Deoxyadenosine | cytosol | 1.3.99.22 | - | -
Protoporphyrin ferro-lyase | Protoporphyrin + Fe2+ => Heme + 2 H+ | cytosol | 4.99.1.1 | - | -
(S)-4-Amino-5-oxopentanoate 4,5-aminomutase | 5-Aminolevulinate <=> L-Glutamate1-semialdehyde | cytosol | 5.4.3.8 | - | -
L-glutamate-semialdehyde: NADP+ | NADPH + H+ + L-Glutamyl-tRNA-Glu <=> NADP + L-Glutamate1-semialdehyde + tRNA-Glu | cytosol | 1.2.1.70 | - | -
L-Glutamate:tRNA(Glu) ligase (AMP-forming) | ATP + L-Glutamate + H+ + tRNA-Glu => PPi + AMP + L-Glutamyl-tRNA-Glu | cytosol | 6.1.1.17, 6.1.1.24 | - | -
S-adenosyl-L-methionine:magnesium-protoporphyrin-IX | S-Adenosyl-L-methionine + Mg-protoporphyrin IX <=> S-Adenosyl-homocysteine + Mg-Protoporphyrin IX 13-monomethyl ester | cytosol | 2.1.1.11 | - | -
alpha-ribazole 5-phosphate phosphatase | H2O + alpha-Ribazole 5'-phosphate => Phosphate + H+ + alpha-Ribazole | cytosol | 3.1.3.73 | - | -
Uroporphyrinogen I carboxy-lyase | 4 H+ + UroporphyrinogenI <=> 4 CO2 + CoproporphyrinogenI | cytosol | 4.1.1.37 | - | -
cobaltochelatase | H2O + ATP + Co2+ + Hydrogenobyrinate diamide <=> ADP + Phosphate + 2 H+ + Cob(II)yrinate diamide | cytosol | 6.6.1.2 | - | -

Subsystem: Porphyrin and chlorophyll metabolism